ecModel (Yeast-Species-GEMs, ec_Kluyveromyces_marxianus_GEM): Reactions with no subsystem (part 12 of 17)
Organism: Kluyveromyces marxianus
3332 reactions and 596 genes.

2235. 1-phosphatidyl-1D-myo-inositol (1-16:1, 2-18:1) [cytoplasm] SLIME rxn
   1-phosphatidyl-1D-myo-inositol (1-16:1, 2-18:1) -> 0.835066 1-phosphatidyl-1D-myo-inositol backbone + 0.254413 C16:1 chain + 0.282467 C18:1 chain  (cytoplasm)

2236. 1-phosphatidyl-1D-myo-inositol (1-18:1, 2-18:1) [cytoplasm] SLIME rxn
   1-phosphatidyl-1D-myo-inositol (1-18:1, 2-18:1) -> 0.86312 1-phosphatidyl-1D-myo-inositol backbone + 0.564934 C18:1 chain  (cytoplasm)

2237. ergosteryl palmitoleate [endoplasmic reticulum membrane] SLIME rxn
   ergosteryl palmitoleate [endoplasmic reticulum membrane] -> 0.633054 ergosterol ester backbone [endoplasmic reticulum membrane] + 0.254413 C16:1 chain [cytoplasm]

2238. ergosterol ester transport, ER membrane-cytoplasm
   ergosterol ester backbone [endoplasmic reticulum membrane] -> ergosterol ester backbone [cytoplasm]

2239. ergosterol ester transport, ER membrane-cytoplasm (reversible)
   ergosterol ester backbone [cytoplasm] -> ergosterol ester backbone [endoplasmic reticulum membrane]

2240. ergosteryl oleate [endoplasmic reticulum membrane] SLIME rxn
   ergosteryl oleate [endoplasmic reticulum membrane] -> 0.661108 ergosterol ester backbone [endoplasmic reticulum membrane] + 0.282467 C18:1 chain [cytoplasm]

2241. palmitate [cytoplasm] SLIME rxn
   palmitate -> 0.255421 fatty acid backbone + 0.256429 C16:0 chain  (cytoplasm)

2242. phosphatidylcholine (1-16:0, 2-16:1) [endoplasmic reticulum membrane] SLIME rxn
   phosphatidylcholine (1-16:0, 2-16:1) [endoplasmic reticulum membrane] -> 0.732035 phosphatidylcholine backbone [endoplasmic reticulum membrane] + 0.256429 C16:0 chain [cytoplasm] + 0.254413 C16:1 chain [cytoplasm]

2243. phosphatidylcholine transport, ER membrane-cytoplasm
   phosphatidylcholine backbone [endoplasmic reticulum membrane] -> phosphatidylcholine backbone [cytoplasm]

2244. phosphatidylcholine transport, ER membrane-cytoplasm (reversible)
   phosphatidylcholine backbone [cytoplasm] -> phosphatidylcholine backbone [endoplasmic reticulum membrane]

2245. phosphatidylcholine (1-16:1, 2-16:1) [endoplasmic reticulum membrane] SLIME rxn
   phosphatidylcholine (1-16:1, 2-16:1) [endoplasmic reticulum membrane] -> 0.730019 phosphatidylcholine backbone [endoplasmic reticulum membrane] + 0.508826 C16:1 chain [cytoplasm]

2246. phosphatidylcholine (1-18:0, 2-16:1) [endoplasmic reticulum membrane] SLIME rxn
   phosphatidylcholine (1-18:0, 2-16:1) [endoplasmic reticulum membrane] -> 0.744089 phosphatidylcholine backbone [endoplasmic reticulum membrane] + 0.254413 C16:1 chain [cytoplasm] + 0.284483 C18:0 chain [cytoplasm]

2247. phosphatidylcholine (1-18:1, 2-16:1) [endoplasmic reticulum membrane] SLIME rxn
   phosphatidylcholine (1-18:1, 2-16:1) [endoplasmic reticulum membrane] -> 0.742074 phosphatidylcholine backbone [endoplasmic reticulum membrane] + 0.254413 C16:1 chain [cytoplasm] + 0.282467 C18:1 chain [cytoplasm]

2248. phosphatidylcholine (1-16:0, 2-18:1) [endoplasmic reticulum membrane] SLIME rxn
   phosphatidylcholine (1-16:0, 2-18:1) [endoplasmic reticulum membrane] -> 0.760089 phosphatidylcholine backbone [endoplasmic reticulum membrane] + 0.256429 C16:0 chain [cytoplasm] + 0.282467 C18:1 chain [cytoplasm]

2249. phosphatidylcholine (1-16:1, 2-18:1) [endoplasmic reticulum membrane] SLIME rxn
   phosphatidylcholine (1-16:1, 2-18:1) [endoplasmic reticulum membrane] -> 0.758073 phosphatidylcholine backbone [endoplasmic reticulum membrane] + 0.254413 C16:1 chain [cytoplasm] + 0.282467 C18:1 chain [cytoplasm]

2250. phosphatidylcholine (1-18:0, 2-18:1) [endoplasmic reticulum membrane] SLIME rxn
   phosphatidylcholine (1-18:0, 2-18:1) [endoplasmic reticulum membrane] -> 0.772143 phosphatidylcholine backbone [endoplasmic reticulum membrane] + 0.284483 C18:0 chain [cytoplasm] + 0.282467 C18:1 chain [cytoplasm]

2251. phosphatidylcholine (1-18:1, 2-18:1) [endoplasmic reticulum membrane] SLIME rxn
   phosphatidylcholine (1-18:1, 2-18:1) [endoplasmic reticulum membrane] -> 0.770127 phosphatidylcholine backbone [endoplasmic reticulum membrane] + 0.564934 C18:1 chain [cytoplasm]

2252. phosphatidylethanolamine (1-16:0, 2-16:1) [endoplasmic reticulum membrane] SLIME rxn
   phosphatidylethanolamine (1-16:0, 2-16:1) [endoplasmic reticulum membrane] -> 0.689954 phosphatidylethanolamine backbone [endoplasmic reticulum membrane] + 0.256429 C16:0 chain [cytoplasm] + 0.254413 C16:1 chain [cytoplasm]

2253. phosphatidylethanolamine transport, ER membrane-cytoplasm
   phosphatidylethanolamine backbone [endoplasmic reticulum membrane] -> phosphatidylethanolamine backbone [cytoplasm]

2254. phosphatidylethanolamine transport, ER membrane-cytoplasm (reversible)
   phosphatidylethanolamine backbone [cytoplasm] -> phosphatidylethanolamine backbone [endoplasmic reticulum membrane]

2255. phosphatidylethanolamine (1-16:1, 2-16:1) [endoplasmic reticulum membrane] SLIME rxn
   phosphatidylethanolamine (1-16:1, 2-16:1) [endoplasmic reticulum membrane] -> 0.687939 phosphatidylethanolamine backbone [endoplasmic reticulum membrane] + 0.508826 C16:1 chain [cytoplasm]

2256. phosphatidylethanolamine (1-18:0, 2-16:1) [endoplasmic reticulum membrane] SLIME rxn
   phosphatidylethanolamine (1-18:0, 2-16:1) [endoplasmic reticulum membrane] -> 0.718008 phosphatidylethanolamine backbone [endoplasmic reticulum membrane] + 0.254413 C16:1 chain [cytoplasm] + 0.284483 C18:0 chain [cytoplasm]

2257. phosphatidylethanolamine (1-18:1, 2-16:1) [endoplasmic reticulum membrane] SLIME rxn
   phosphatidylethanolamine (1-18:1, 2-16:1) [endoplasmic reticulum membrane] -> 0.715992 phosphatidylethanolamine backbone [endoplasmic reticulum membrane] + 0.254413 C16:1 chain [cytoplasm] + 0.282467 C18:1 chain [cytoplasm]

2258. phosphatidylethanolamine (1-16:0, 2-18:1) [endoplasmic reticulum membrane] SLIME rxn
   phosphatidylethanolamine (1-16:0, 2-18:1) [endoplasmic reticulum membrane] -> 0.718008 phosphatidylethanolamine backbone [endoplasmic reticulum membrane] + 0.256429 C16:0 chain [cytoplasm] + 0.282467 C18:1 chain [cytoplasm]

2259. phosphatidylethanolamine (1-16:1, 2-18:1) [endoplasmic reticulum membrane] SLIME rxn
   phosphatidylethanolamine (1-16:1, 2-18:1) [endoplasmic reticulum membrane] -> 0.715992 phosphatidylethanolamine backbone [endoplasmic reticulum membrane] + 0.254413 C16:1 chain [cytoplasm] + 0.282467 C18:1 chain [cytoplasm]

2260. phosphatidylethanolamine (1-18:0, 2-18:1) [endoplasmic reticulum membrane] SLIME rxn
   phosphatidylethanolamine (1-18:0, 2-18:1) [endoplasmic reticulum membrane] -> 0.746062 phosphatidylethanolamine backbone [endoplasmic reticulum membrane] + 0.284483 C18:0 chain [cytoplasm] + 0.282467 C18:1 chain [cytoplasm]

2261. phosphatidylethanolamine (1-18:1, 2-18:1) [endoplasmic reticulum membrane] SLIME rxn
   phosphatidylethanolamine (1-18:1, 2-18:1) [endoplasmic reticulum membrane] -> 0.744046 phosphatidylethanolamine backbone [endoplasmic reticulum membrane] + 0.564934 C18:1 chain [cytoplasm]

2262. triglyceride (1-16:0, 2-16:1, 3-16:0) [endoplasmic reticulum membrane] SLIME rxn
   triglyceride (1-16:0, 2-16:1, 3-16:0) [endoplasmic reticulum membrane] -> 0.80532 triglyceride backbone [endoplasmic reticulum membrane] + 0.512858 C16:0 chain [cytoplasm] + 0.254413 C16:1 chain [cytoplasm]

2263. triglyceride transport, ER membrane-cytoplasm
   triglyceride backbone [endoplasmic reticulum membrane] -> triglyceride backbone [cytoplasm]

2264. triglyceride transport, ER membrane-cytoplasm (reversible)
   triglyceride backbone [cytoplasm] -> triglyceride backbone [endoplasmic reticulum membrane]

2265. triglyceride (1-16:0, 2-18:1, 3-16:0) [endoplasmic reticulum membrane] SLIME rxn
   triglyceride (1-16:0, 2-18:1, 3-16:0) [endoplasmic reticulum membrane] -> 0.833373 triglyceride backbone [endoplasmic reticulum membrane] + 0.512858 C16:0 chain [cytoplasm] + 0.282467 C18:1 chain [cytoplasm]

2266. triglyceride (1-16:1, 2-16:1, 3-16:0) [endoplasmic reticulum membrane] SLIME rxn
   triglyceride (1-16:1, 2-16:1, 3-16:0) [endoplasmic reticulum membrane] -> 0.803304 triglyceride backbone [endoplasmic reticulum membrane] + 0.256429 C16:0 chain [cytoplasm] + 0.508826 C16:1 chain [cytoplasm]

2267. triglyceride (1-16:1, 2-18:1, 3-16:0) [endoplasmic reticulum membrane] SLIME rxn
   triglyceride (1-16:1, 2-18:1, 3-16:0) [endoplasmic reticulum membrane] -> 0.831358 triglyceride backbone [endoplasmic reticulum membrane] + 0.256429 C16:0 chain [cytoplasm] + 0.254413 C16:1 chain [cytoplasm] + 0.282467 C18:1 chain [cytoplasm]

2268. triglyceride (1-18:0, 2-16:1, 3-16:0) [endoplasmic reticulum membrane] SLIME rxn
   triglyceride (1-18:0, 2-16:1, 3-16:0) [endoplasmic reticulum membrane] -> 0.833373 triglyceride backbone [endoplasmic reticulum membrane] + 0.256429 C16:0 chain [cytoplasm] + 0.254413 C16:1 chain [cytoplasm] + 0.284483 C18:0 chain [cytoplasm]

2269. triglyceride (1-18:0, 2-18:1, 3-16:0) [endoplasmic reticulum membrane] SLIME rxn
   triglyceride (1-18:0, 2-18:1, 3-16:0) [endoplasmic reticulum membrane] -> 0.861427 triglyceride backbone [endoplasmic reticulum membrane] + 0.256429 C16:0 chain [cytoplasm] + 0.284483 C18:0 chain [cytoplasm] + 0.282467 C18:1 chain [cytoplasm]

2270. triglyceride (1-18:1, 2-16:1, 3-16:0) [endoplasmic reticulum membrane] SLIME rxn
   triglyceride (1-18:1, 2-16:1, 3-16:0) [endoplasmic reticulum membrane] -> 0.831358 triglyceride backbone [endoplasmic reticulum membrane] + 0.256429 C16:0 chain [cytoplasm] + 0.254413 C16:1 chain [cytoplasm] + 0.282467 C18:1 chain [cytoplasm]

2271. triglyceride (1-18:1, 2-18:1, 3-16:0) [endoplasmic reticulum membrane] SLIME rxn
   triglyceride (1-18:1, 2-18:1, 3-16:0) [endoplasmic reticulum membrane] -> 0.859411 triglyceride backbone [endoplasmic reticulum membrane] + 0.256429 C16:0 chain [cytoplasm] + 0.564934 C18:1 chain [cytoplasm]

2272. triglyceride (1-16:0, 2-16:1, 3-16:1) [endoplasmic reticulum membrane] SLIME rxn
   triglyceride (1-16:0, 2-16:1, 3-16:1) [endoplasmic reticulum membrane] -> 0.803304 triglyceride backbone [endoplasmic reticulum membrane] + 0.256429 C16:0 chain [cytoplasm] + 0.508826 C16:1 chain [cytoplasm]

2273. triglyceride (1-16:0, 2-18:1, 3-16:1) [endoplasmic reticulum membrane] SLIME rxn
   triglyceride (1-16:0, 2-18:1, 3-16:1) [endoplasmic reticulum membrane] -> 0.831358 triglyceride backbone [endoplasmic reticulum membrane] + 0.256429 C16:0 chain [cytoplasm] + 0.254413 C16:1 chain [cytoplasm] + 0.282467 C18:1 chain [cytoplasm]

2274. triglyceride (1-16:1, 2-16:1, 3-16:1) [endoplasmic reticulum membrane] SLIME rxn
   triglyceride (1-16:1, 2-16:1, 3-16:1) [endoplasmic reticulum membrane] -> 0.801288 triglyceride backbone [endoplasmic reticulum membrane] + 0.763239 C16:1 chain [cytoplasm]

2275. triglyceride (1-16:1, 2-18:1, 3-16:1) [endoplasmic reticulum membrane] SLIME rxn
   triglyceride (1-16:1, 2-18:1, 3-16:1) [endoplasmic reticulum membrane] -> 0.829342 triglyceride backbone [endoplasmic reticulum membrane] + 0.508826 C16:1 chain [cytoplasm] + 0.282467 C18:1 chain [cytoplasm]

2276. triglyceride (1-18:0, 2-16:1, 3-16:1) [endoplasmic reticulum membrane] SLIME rxn
   triglyceride (1-18:0, 2-16:1, 3-16:1) [endoplasmic reticulum membrane] -> 0.831358 triglyceride backbone [endoplasmic reticulum membrane] + 0.508826 C16:1 chain [cytoplasm] + 0.284483 C18:0 chain [cytoplasm]

2277. triglyceride (1-18:0, 2-18:1, 3-16:1) [endoplasmic reticulum membrane] SLIME rxn
   triglyceride (1-18:0, 2-18:1, 3-16:1) [endoplasmic reticulum membrane] -> 0.859411 triglyceride backbone [endoplasmic reticulum membrane] + 0.254413 C16:1 chain [cytoplasm] + 0.284483 C18:0 chain [cytoplasm] + 0.282467 C18:1 chain [cytoplasm]

2278. triglyceride (1-18:1, 2-16:1, 3-16:1) [endoplasmic reticulum membrane] SLIME rxn
   triglyceride (1-18:1, 2-16:1, 3-16:1) [endoplasmic reticulum membrane] -> 0.829342 triglyceride backbone [endoplasmic reticulum membrane] + 0.508826 C16:1 chain [cytoplasm] + 0.282467 C18:1 chain [cytoplasm]

2279. triglyceride (1-18:1, 2-18:1, 3-16:1) [endoplasmic reticulum membrane] SLIME rxn
   triglyceride (1-18:1, 2-18:1, 3-16:1) [endoplasmic reticulum membrane] -> 0.857395 triglyceride backbone [endoplasmic reticulum membrane] + 0.254413 C16:1 chain [cytoplasm] + 0.564934 C18:1 chain [cytoplasm]

2280. triglyceride (1-16:0, 2-16:1, 3-18:0) [endoplasmic reticulum membrane] SLIME rxn
   triglyceride (1-16:0, 2-16:1, 3-18:0) [endoplasmic reticulum membrane] -> 0.833373 triglyceride backbone [endoplasmic reticulum membrane] + 0.256429 C16:0 chain [cytoplasm] + 0.254413 C16:1 chain [cytoplasm] + 0.284483 C18:0 chain [cytoplasm]

2281. triglyceride (1-16:0, 2-18:1, 3-18:0) [endoplasmic reticulum membrane] SLIME rxn
   triglyceride (1-16:0, 2-18:1, 3-18:0) [endoplasmic reticulum membrane] -> 0.861427 triglyceride backbone [endoplasmic reticulum membrane] + 0.256429 C16:0 chain [cytoplasm] + 0.284483 C18:0 chain [cytoplasm] + 0.282467 C18:1 chain [cytoplasm]

2282. triglyceride (1-16:1, 2-16:1, 3-18:0) [endoplasmic reticulum membrane] SLIME rxn
   triglyceride (1-16:1, 2-16:1, 3-18:0) [endoplasmic reticulum membrane] -> 0.831358 triglyceride backbone [endoplasmic reticulum membrane] + 0.508826 C16:1 chain [cytoplasm] + 0.284483 C18:0 chain [cytoplasm]

2283. triglyceride (1-16:1, 2-18:1, 3-18:0) [endoplasmic reticulum membrane] SLIME rxn
   triglyceride (1-16:1, 2-18:1, 3-18:0) [endoplasmic reticulum membrane] -> 0.859411 triglyceride backbone [endoplasmic reticulum membrane] + 0.254413 C16:1 chain [cytoplasm] + 0.284483 C18:0 chain [cytoplasm] + 0.282467 C18:1 chain [cytoplasm]

2284. triglyceride (1-18:0, 2-16:1, 3-18:0) [endoplasmic reticulum membrane] SLIME rxn
   triglyceride (1-18:0, 2-16:1, 3-18:0) [endoplasmic reticulum membrane] -> 0.861427 triglyceride backbone [endoplasmic reticulum membrane] + 0.254413 C16:1 chain [cytoplasm] + 0.568965 C18:0 chain [cytoplasm]

2285. triglyceride (1-18:0, 2-18:1, 3-18:0) [endoplasmic reticulum membrane] SLIME rxn
   triglyceride (1-18:0, 2-18:1, 3-18:0) [endoplasmic reticulum membrane] -> 0.889481 triglyceride backbone [endoplasmic reticulum membrane] + 0.568965 C18:0 chain [cytoplasm] + 0.282467 C18:1 chain [cytoplasm]

2286. triglyceride (1-18:1, 2-16:1, 3-18:0) [endoplasmic reticulum membrane] SLIME rxn
   triglyceride (1-18:1, 2-16:1, 3-18:0) [endoplasmic reticulum membrane] -> 0.859411 triglyceride backbone [endoplasmic reticulum membrane] + 0.254413 C16:1 chain [cytoplasm] + 0.284483 C18:0 chain [cytoplasm] + 0.282467 C18:1 chain [cytoplasm]

2287. triglyceride (1-18:1, 2-18:1, 3-18:0) [endoplasmic reticulum membrane] SLIME rxn
   triglyceride (1-18:1, 2-18:1, 3-18:0) [endoplasmic reticulum membrane] -> 0.887465 triglyceride backbone [endoplasmic reticulum membrane] + 0.284483 C18:0 chain [cytoplasm] + 0.564934 C18:1 chain [cytoplasm]

2288. triglyceride (1-16:0, 2-16:1, 3-18:1) [endoplasmic reticulum membrane] SLIME rxn
   triglyceride (1-16:0, 2-16:1, 3-18:1) [endoplasmic reticulum membrane] -> 0.831358 triglyceride backbone [endoplasmic reticulum membrane] + 0.256429 C16:0 chain [cytoplasm] + 0.254413 C16:1 chain [cytoplasm] + 0.282467 C18:1 chain [cytoplasm]

2289. triglyceride (1-16:0, 2-18:1, 3-18:1) [endoplasmic reticulum membrane] SLIME rxn
   triglyceride (1-16:0, 2-18:1, 3-18:1) [endoplasmic reticulum membrane] -> 0.859411 triglyceride backbone [endoplasmic reticulum membrane] + 0.256429 C16:0 chain [cytoplasm] + 0.564934 C18:1 chain [cytoplasm]

2290. triglyceride (1-16:1, 2-16:1, 3-18:1) [endoplasmic reticulum membrane] SLIME rxn
   triglyceride (1-16:1, 2-16:1, 3-18:1) [endoplasmic reticulum membrane] -> 0.829342 triglyceride backbone [endoplasmic reticulum membrane] + 0.508826 C16:1 chain [cytoplasm] + 0.282467 C18:1 chain [cytoplasm]

2291. triglyceride (1-16:1, 2-18:1, 3-18:1) [endoplasmic reticulum membrane] SLIME rxn
   triglyceride (1-16:1, 2-18:1, 3-18:1) [endoplasmic reticulum membrane] -> 0.857395 triglyceride backbone [endoplasmic reticulum membrane] + 0.254413 C16:1 chain [cytoplasm] + 0.564934 C18:1 chain [cytoplasm]

2292. triglyceride (1-18:0, 2-16:1, 3-18:1) [endoplasmic reticulum membrane] SLIME rxn
   triglyceride (1-18:0, 2-16:1, 3-18:1) [endoplasmic reticulum membrane] -> 0.859411 triglyceride backbone [endoplasmic reticulum membrane] + 0.254413 C16:1 chain [cytoplasm] + 0.284483 C18:0 chain [cytoplasm] + 0.282467 C18:1 chain [cytoplasm]

2293. triglyceride (1-18:0, 2-18:1, 3-18:1) [endoplasmic reticulum membrane] SLIME rxn
   triglyceride (1-18:0, 2-18:1, 3-18:1) [endoplasmic reticulum membrane] -> 0.887465 triglyceride backbone [endoplasmic reticulum membrane] + 0.284483 C18:0 chain [cytoplasm] + 0.564934 C18:1 chain [cytoplasm]

2294. triglyceride (1-18:1, 2-16:1, 3-18:1) [endoplasmic reticulum membrane] SLIME rxn
   triglyceride (1-18:1, 2-16:1, 3-18:1) [endoplasmic reticulum membrane] -> 0.857395 triglyceride backbone [endoplasmic reticulum membrane] + 0.254413 C16:1 chain [cytoplasm] + 0.564934 C18:1 chain [cytoplasm]

2295. triglyceride (1-18:1, 2-18:1, 3-18:1) [endoplasmic reticulum membrane] SLIME rxn
   triglyceride (1-18:1, 2-18:1, 3-18:1) [endoplasmic reticulum membrane] -> 0.885449 triglyceride backbone [endoplasmic reticulum membrane] + 0.8474 C18:1 chain [cytoplasm]

2296. (1->3)-beta-D-glucan transport
   (1->3)-beta-D-glucan [cell envelope] -> (1->3)-beta-D-glucan [cytoplasm]

2297. (1->3)-beta-D-glucan transport (reversible)
   (1->3)-beta-D-glucan [cytoplasm] -> (1->3)-beta-D-glucan [cell envelope]

2298. 1D-myo-inositol 1-phosphate transport
   1D-myo-inositol 1-phosphate [endoplasmic reticulum] -> 1D-myo-inositol 1-phosphate [cytoplasm]

2299. 1D-myo-inositol 1-phosphate transport (reversible)
   1D-myo-inositol 1-phosphate [cytoplasm] -> 1D-myo-inositol 1-phosphate [endoplasmic reticulum]

2300. 2-dehydro-3-deoxy-D-arabino-heptonate7-phohsphate transport
   7-phospho-2-dehydro-3-deoxy-D-arabino-heptonic acid [cytoplasm] -> 7-phospho-2-dehydro-3-deoxy-D-arabino-heptonic acid [mitochondrion]

2301. 2-dehydro-3-deoxy-D-arabino-heptonate7-phohsphate transport (reversible)
   7-phospho-2-dehydro-3-deoxy-D-arabino-heptonic acid [mitochondrion] -> 7-phospho-2-dehydro-3-deoxy-D-arabino-heptonic acid [cytoplasm]

2302. 2-dehydropantoate transport
   2-dehydropantoate [cytoplasm] -> 2-dehydropantoate [mitochondrion]

2303. 2-dehydropantoate transport (reversible)
   2-dehydropantoate [mitochondrion] -> 2-dehydropantoate [cytoplasm]

2304. 2-isopropylmalate transport
   2-isopropylmalate [cytoplasm] -> 2-isopropylmalate [extracellular]

2305. 2-isopropylmalate transport (reversible)
   2-isopropylmalate [extracellular] -> 2-isopropylmalate [cytoplasm]

2306. 2-isopropylmalate transport
   2-isopropylmalate [cytoplasm] -> 2-isopropylmalate [mitochondrion]
   Genes: OAC1 [W0T8M5_KLUMD]

2307. 2-isopropylmalate transport (reversible)
   2-isopropylmalate [mitochondrion] -> 2-isopropylmalate [cytoplasm]
   Genes: OAC1 [W0T8M5_KLUMD]

2308. 2-methyl-1-butanol transport
   2-methylbutanol [cytoplasm] -> 2-methylbutanol [extracellular]

2309. 2-methyl-1-butanol transport (reversible)
   2-methylbutanol [extracellular] -> 2-methylbutanol [cytoplasm]

2310. 2-methyl-1-butanol transport
   2-methylbutanol [cytoplasm] -> 2-methylbutanol [mitochondrion]

2311. 2-methyl-1-butanol transport (reversible)
   2-methylbutanol [mitochondrion] -> 2-methylbutanol [cytoplasm]

2312. 2-methylbutanal transport
   2-methylbutanal [cytoplasm] -> 2-methylbutanal [extracellular]

2313. 2-methylbutanal transport (reversible)
   2-methylbutanal [extracellular] -> 2-methylbutanal [cytoplasm]

2314. 2-methylbutanal transport
   2-methylbutanal [cytoplasm] -> 2-methylbutanal [mitochondrion]

2315. 2-methylbutanal transport (reversible)
   2-methylbutanal [mitochondrion] -> 2-methylbutanal [cytoplasm]

2316. 2-methylpropanal transport
   isobutyraldehyde [cytoplasm] -> isobutyraldehyde [extracellular]

2317. 2-methylpropanal transport (reversible)
   isobutyraldehyde [extracellular] -> isobutyraldehyde [cytoplasm]

2318. 2-methylpropanal transport
   isobutyraldehyde [cytoplasm] -> isobutyraldehyde [mitochondrion]

2319. 2-methylpropanal transport (reversible)
   isobutyraldehyde [mitochondrion] -> isobutyraldehyde [cytoplasm]

2320. 2-phenylethanol transport
   2-phenylethanol [extracellular] -> 2-phenylethanol [cytoplasm]

2321. 2-phenylethanol transport (reversible)
   2-phenylethanol [cytoplasm] -> 2-phenylethanol [extracellular]

2322. 2-phenylethanol transport (reversible)
   2-phenylethanol [cytoplasm] -> 2-phenylethanol [mitochondrion]

2323. 2-phenylethanol transport
   2-phenylethanol [mitochondrion] -> 2-phenylethanol [cytoplasm]

2324. 3-carboxy-4-methyl-2-oxopentanoate transport
   (2S)-2-isopropyl-3-oxosuccinate [cytoplasm] -> (2S)-2-isopropyl-3-oxosuccinate [mitochondrion]

2325. 3-carboxy-4-methyl-2-oxopentanoate transport (reversible)
   (2S)-2-isopropyl-3-oxosuccinate [mitochondrion] -> (2S)-2-isopropyl-3-oxosuccinate [cytoplasm]

2326. 3-methyl-2-oxopentanoate transport
   (S)-3-methyl-2-oxopentanoate [cytoplasm] -> (S)-3-methyl-2-oxopentanoate [mitochondrion]

2327. 3-methyl-2-oxopentanoate transport (reversible)
   (S)-3-methyl-2-oxopentanoate [mitochondrion] -> (S)-3-methyl-2-oxopentanoate [cytoplasm]

2328. 3-methyl-oxopentanoate trasport (reversible)
   (S)-3-methyl-2-oxopentanoate [cytoplasm] -> (S)-3-methyl-2-oxopentanoate [extracellular]

2329. 3-methyl-oxopentanoate trasport
   (S)-3-methyl-2-oxopentanoate [extracellular] -> (S)-3-methyl-2-oxopentanoate [cytoplasm]

2330. 3-methylbutanal transport
   3-methylbutanal [cytoplasm] -> 3-methylbutanal [extracellular]

2331. 3-methylbutanal transport (reversible)
   3-methylbutanal [extracellular] -> 3-methylbutanal [cytoplasm]

2332. 3-methylbutanal transport
   3-methylbutanal [cytoplasm] -> 3-methylbutanal [mitochondrion]

2333. 3-methylbutanal transport (reversible)
   3-methylbutanal [mitochondrion] -> 3-methylbutanal [cytoplasm]

2334. 3-octaprenyl-4-hydroxybenzoate transport
   3-hexaprenyl-4-hydroxybenzoic acid [cytoplasm] -> 3-hexaprenyl-4-hydroxybenzoic acid [mitochondrion]

2335. 3-octaprenyl-4-hydroxybenzoate transport (reversible)
   3-hexaprenyl-4-hydroxybenzoic acid [mitochondrion] -> 3-hexaprenyl-4-hydroxybenzoic acid [cytoplasm]

2336. 3-hexaprenyl-4,5-dihydroxybenzoate hydroxylase (arm)
   3-hexaprenyl-4-hydroxybenzoic acid + 0.5 oxygen -> pmet_r_0043  (cytoplasm)
   Genes: YAH1 [W0T878_KLUMD] or ARH1 [W0T8B4_KLUMD]

2337. 4-hydroxy-2-oxoglutarate transport
   4-hydroxy-2-oxoglutarate [cytoplasm] -> 4-hydroxy-2-oxoglutarate [mitochondrion]

2338. 4-hydroxy-2-oxoglutarate transport (reversible)
   4-hydroxy-2-oxoglutarate [mitochondrion] -> 4-hydroxy-2-oxoglutarate [cytoplasm]

2339. 4-hydroxy-2-oxoglutarate transport
   4-hydroxy-2-oxoglutarate [cytoplasm] -> 4-hydroxy-2-oxoglutarate [peroxisome]

2340. 4-hydroxy-2-oxoglutarate transport (reversible)
   4-hydroxy-2-oxoglutarate [peroxisome] -> 4-hydroxy-2-oxoglutarate [cytoplasm]

2341. 5'-nucleotidase (dCMP)
   dCMP + H2O -> deoxycytidine + phosphate  (cytoplasm)

2342. 7,8-diaminononanoate transport
   7,8-diaminononanoate [extracellular] -> 7,8-diaminononanoate [cytoplasm]

2343. 7,8-diaminononanoate transport (reversible)
   7,8-diaminononanoate [cytoplasm] -> 7,8-diaminononanoate [extracellular]

2344. ceramide transport
   ceramide-1 (C24) [Golgi] -> ceramide-1 (C24) [endoplasmic reticulum]

2345. ceramide transport (reversible)
   ceramide-1 (C24) [endoplasmic reticulum] -> ceramide-1 (C24) [Golgi]

2346. ceramide-1 (C24) [Golgi] SLIME rxn
   ceramide-1 (C24) [Golgi] -> 0.652142 ceramide backbone [Golgi] + 0.284483 C18:0 chain [cytoplasm] + 0.368644 C24:0 chain [cytoplasm]

2347. ceramide transport
   ceramide-2 (C24) [Golgi] -> ceramide-2 (C24) [endoplasmic reticulum]

2348. ceramide transport (reversible)
   ceramide-2 (C24) [endoplasmic reticulum] -> ceramide-2 (C24) [Golgi]

2349. ceramide-2 (C24) [Golgi] SLIME rxn
   ceramide-2 (C24) [Golgi] -> 0.668141 ceramide backbone [Golgi] + 0.284483 C18:0 chain [cytoplasm] + 0.368644 C24:0 chain [cytoplasm]

2350. ceramide transport
   ceramide-1 (C26) [Golgi] -> ceramide-1 (C26) [endoplasmic reticulum]

2351. ceramide transport (reversible)
   ceramide-1 (C26) [endoplasmic reticulum] -> ceramide-1 (C26) [Golgi]

2352. ceramide-1 (C26) [Golgi] SLIME rxn
   ceramide-1 (C26) [Golgi] -> 0.680196 ceramide backbone [Golgi] + 0.284483 C18:0 chain [cytoplasm] + 0.396698 C26:0 chain [cytoplasm]

2353. ceramide transport
   ceramide-2 (C26) [Golgi] -> ceramide-2 (C26) [endoplasmic reticulum]

2354. ceramide transport (reversible)
   ceramide-2 (C26) [endoplasmic reticulum] -> ceramide-2 (C26) [Golgi]

2355. ceramide-2 (C26) [Golgi] SLIME rxn
   ceramide-2 (C26) [Golgi] -> 0.696195 ceramide backbone [Golgi] + 0.284483 C18:0 chain [cytoplasm] + 0.396698 C26:0 chain [cytoplasm]

2356. cytidylate kinase (dCMP)
   ATP + dCMP -> ADP + dCDP  (cytoplasm)

2357. dCDP transport
   dCDP [cytoplasm] -> dCDP [nucleus]

2358. dCDP transport (reversible)
   dCDP [nucleus] -> dCDP [cytoplasm]

2359. cytidylate kinase (dCMP) (reversible)
   ADP + dCDP -> ATP + dCMP  (cytoplasm)

2360. D-arabinose transport
   D-arabinose [extracellular] -> D-arabinose [cytoplasm]
   Genes: HXT7 [YDR342C] or HXT4 [YHR092C]

2361. arabinose reductase (D-arabinose)
   D-arabinose + H+ + NADPH -> NADP(+) + D-arabinitol  (cytoplasm)

2362. D-arabinitol:NAT 4-oxidoreductase, EC 1.1.1.11
   NAD + D-arabinitol -> D-xylulose + H+ + NADH  (cytoplasm)

2363. D-arabinitol:D+ 2-oxidoreductase (D-ribulose-forming), EC 1.1.1.250
   NAD + D-arabinitol -> H+ + NADH + D-ribulose  (cytoplasm)
   Genes: W0T444_KLUMD

2364. D-arabinitol:D+ 2-oxidoreductase (D-ribulose-forming) (reversible), EC 1.1.1.250
   H+ + NADH + D-ribulose -> NAD + D-arabinitol  (cytoplasm)
   Genes: W0T444_KLUMD

2365. D-arabinose transport (reversible)
   D-arabinose [cytoplasm] -> D-arabinose [extracellular]
   Genes: HXT7 [YDR342C] or HXT4 [YHR092C]

2366. D-erythrose 4-phosphate transport
   D-erythrose 4-phosphate [cytoplasm] -> D-erythrose 4-phosphate [mitochondrion]

2367. D-erythrose 4-phosphate transport (reversible)
   D-erythrose 4-phosphate [mitochondrion] -> D-erythrose 4-phosphate [cytoplasm]

2368. D-glucosamine 6-phosphate uniport
   alpha-D-glucosamine 6-phosphate [extracellular] -> alpha-D-glucosamine 6-phosphate [cytoplasm]

2369. D-glucosamine 6-phosphate uniport (reversible)
   alpha-D-glucosamine 6-phosphate [cytoplasm] -> alpha-D-glucosamine 6-phosphate [extracellular]

2370. D-xylose transport
   D-xylose [extracellular] -> D-xylose [cytoplasm]
   Genes: HXT4 [YHR092C]

2371. D-xylose transport (reversible)
   D-xylose [cytoplasm] -> D-xylose [extracellular]
   Genes: HXT4 [YHR092C]

2372. deamino-NAD+ diffusion
   deamido-NAD(+) [cytoplasm] -> deamido-NAD(+) [nucleus]

2373. deamino-NAD+ diffusion (reversible)
   deamido-NAD(+) [nucleus] -> deamido-NAD(+) [cytoplasm]

2374. dihydrofolate transport
   dihydrofolic acid [cytoplasm] -> dihydrofolic acid [mitochondrion]

2375. dihydrofolate transport (reversible)
   dihydrofolic acid [mitochondrion] -> dihydrofolic acid [cytoplasm]

2376. dihydropteroate transport
   7,8-dihydropteroate [cytoplasm] -> 7,8-dihydropteroate [mitochondrion]

2377. dihydropteroate transport (reversible)
   7,8-dihydropteroate [mitochondrion] -> 7,8-dihydropteroate [cytoplasm]

2378. dihydroxyacetone phosphate transport
   dihydroxyacetone phosphate [mitochondrion] -> dihydroxyacetone phosphate [cytoplasm]

2379. methylglyoxal synthase
   dihydroxyacetone phosphate -> methylglyoxal + phosphate  (cytoplasm)

2380. dihydroxyacetone phosphate transport, cytoplasm-ER membrane
   dihydroxyacetone phosphate [cytoplasm] -> dihydroxyacetone phosphate [endoplasmic reticulum membrane]

2381. dihydroxyacetone phosphate transport, cytoplasm-ER membrane (reversible)
   dihydroxyacetone phosphate [endoplasmic reticulum membrane] -> dihydroxyacetone phosphate [cytoplasm]

2382. dihydroxyacetone phosphate transport, cytoplasm-lipid particle
   dihydroxyacetone phosphate [cytoplasm] -> dihydroxyacetone phosphate [lipid particle]

2383. dihydroxyacetone phosphate transport, cytoplasm-lipid particle (reversible)
   dihydroxyacetone phosphate [lipid particle] -> dihydroxyacetone phosphate [cytoplasm]

2384. dihydroxyacetone phosphate transport (reversible)
   dihydroxyacetone phosphate [cytoplasm] -> dihydroxyacetone phosphate [mitochondrion]

2385. dTTP uniport
   dTTP [extracellular] -> dTTP [cytoplasm]

2386. dTTP uniport (reversible)
   dTTP [cytoplasm] -> dTTP [extracellular]

2387. dUDP diffusion
   dUDP [cytoplasm] -> dUDP [nucleus]

2388. dUDP diffusion (reversible)
   dUDP [nucleus] -> dUDP [cytoplasm]

2389. farnesyl diphosphate transport
   farnesyl diphosphate [cytoplasm] -> farnesyl diphosphate [mitochondrion]

2390. farnesyl diphosphate transport (reversible)
   farnesyl diphosphate [mitochondrion] -> farnesyl diphosphate [cytoplasm]

2391. farnesyl diphosphate transport
   farnesyl diphosphate [cytoplasm] -> farnesyl diphosphate [lipid particle]

2392. farnesyl diphosphate transport (reversible)
   farnesyl diphosphate [lipid particle] -> farnesyl diphosphate [cytoplasm]

2393. fatty acid transport
   decanoate [cytoplasm] -> decanoate [peroxisome]

2394. fatty acid transport (reversible)
   decanoate [peroxisome] -> decanoate [cytoplasm]

2395. decanoate (n-C10:0) transport (reversible)
   decanoate [cytoplasm] -> decanoate [extracellular]

2396. decanoate (n-C10:0) transport
   decanoate [extracellular] -> decanoate [cytoplasm]

2397. fatty acid transport
   laurate [cytoplasm] -> laurate [peroxisome]
   Genes: PXA2 [W0TA93_KLUMD] and PXA1 [W0T760_KLUMD]

2398. fatty acid transport (reversible)
   laurate [peroxisome] -> laurate [cytoplasm]
   Genes: PXA2 [W0TA93_KLUMD] and PXA1 [W0T760_KLUMD]

2399. laurate transport, cytoplasm-ER membrane
   laurate [cytoplasm] -> laurate [endoplasmic reticulum membrane]

2400. laurate transport, ER membrane-lipid particle
   laurate [endoplasmic reticulum membrane] -> laurate [lipid particle]

2401. laurate transport, ER membrane-lipid particle (reversible)
   laurate [lipid particle] -> laurate [endoplasmic reticulum membrane]

2402. laurate transport, cytoplasm-ER membrane (reversible)
   laurate [endoplasmic reticulum membrane] -> laurate [cytoplasm]

2403. laurate (n-C12:0) transport (reversible)
   laurate [cytoplasm] -> laurate [extracellular]

2404. laurate (n-C12:0) transport
   laurate [extracellular] -> laurate [cytoplasm]

2405. fatty acid transport
   myristate [cytoplasm] -> myristate [peroxisome]
   Genes: PXA2 [W0TA93_KLUMD] and PXA1 [W0T760_KLUMD]

2406. fatty acid transport (reversible)
   myristate [peroxisome] -> myristate [cytoplasm]
   Genes: PXA2 [W0TA93_KLUMD] and PXA1 [W0T760_KLUMD]

2407. myristate transport, cytoplasm-ER membrane
   myristate [cytoplasm] -> myristate [endoplasmic reticulum membrane]

2408. myristate transport, ER membrane-lipid particle
   myristate [endoplasmic reticulum membrane] -> myristate [lipid particle]

2409. myristate transport, ER membrane-lipid particle (reversible)
   myristate [lipid particle] -> myristate [endoplasmic reticulum membrane]

2410. myristate transport, cytoplasm-ER membrane (reversible)
   myristate [endoplasmic reticulum membrane] -> myristate [cytoplasm]

2411. myristate (n-C14:0) transport (reversible)
   myristate [cytoplasm] -> myristate [extracellular]

2412. myristate (n-C14:0) transport
   myristate [extracellular] -> myristate [cytoplasm]

2413. fatty acid transport
   palmitate [cytoplasm] -> palmitate [peroxisome]
   Genes: PXA2 [W0TA93_KLUMD] and PXA1 [W0T760_KLUMD]

2414. fatty acid transport (reversible)
   palmitate [peroxisome] -> palmitate [cytoplasm]
   Genes: PXA2 [W0TA93_KLUMD] and PXA1 [W0T760_KLUMD]

2415. palmitate transport, cytoplasm-ER membrane
   palmitate [cytoplasm] -> palmitate [endoplasmic reticulum membrane]

2416. palmitate transport, cytoplasm-ER membrane (reversible)
   palmitate [endoplasmic reticulum membrane] -> palmitate [cytoplasm]

2417. hexadecanoate (n-C16:0) transport, cytoplasm-lipid particle
   palmitate [cytoplasm] -> palmitate [lipid particle]

2418. hexadecanoate (n-C16:0) transport, cytoplasm-lipid particle (reversible)
   palmitate [lipid particle] -> palmitate [cytoplasm]

2419. hexadecanoate (n-C16:0) transport (reversible)
   palmitate [cytoplasm] -> palmitate [extracellular]

2420. hexadecanoate (n-C16:0) transport
   palmitate [extracellular] -> palmitate [cytoplasm]

2421. palmitate transport, cell envelope-cytoplasm (reversible)
   palmitate [cytoplasm] -> palmitate [cell envelope]

2422. palmitate transport, cell envelope-cytoplasm
   palmitate [cell envelope] -> palmitate [cytoplasm]

2423. palmitate transport, mitochondrial membrane-cytoplasm (reversible)
   palmitate [cytoplasm] -> palmitate [mitochondrial membrane]

2424. palmitate transport, mitochondrial membrane-cytoplasm
   palmitate [mitochondrial membrane] -> palmitate [cytoplasm]

2425. fatty acid transport
   octanoate [cytoplasm] -> octanoate [peroxisome]

2426. fatty acid transport (reversible)
   octanoate [peroxisome] -> octanoate [cytoplasm]

2427. octanoate (n-C8:0) transport (reversible)
   octanoate [cytoplasm] -> octanoate [extracellular]

2428. octanoate (n-C8:0) transport
   octanoate [extracellular] -> octanoate [cytoplasm]

2429. glycerol-3-phosphate shuttle
   glycerol 3-phosphate [cytoplasm] -> glycerol 3-phosphate [mitochondrion]

2430. glycerol 3-phosphate transport, mitochondrion-mitochondrial membrane
   glycerol 3-phosphate [mitochondrion] -> glycerol 3-phosphate [mitochondrial membrane]

2431. glycerol 3-phosphate transport, mitochondrion-mitochondrial membrane (reversible)
   glycerol 3-phosphate [mitochondrial membrane] -> glycerol 3-phosphate [mitochondrion]

2432. glycerol-3-phosphate shuttle (reversible)
   glycerol 3-phosphate [mitochondrion] -> glycerol 3-phosphate [cytoplasm]

2433. glycerol 3-phosphate transport, cytoplasm-ER membrane
   glycerol 3-phosphate [cytoplasm] -> glycerol 3-phosphate [endoplasmic reticulum membrane]

2434. glycerol 3-phosphate transport, cytoplasm-ER membrane (reversible)
   glycerol 3-phosphate [endoplasmic reticulum membrane] -> glycerol 3-phosphate [cytoplasm]

2435. glycerol 3-phosphate transport, cytoplasm-lipid particle
   glycerol 3-phosphate [cytoplasm] -> glycerol 3-phosphate [lipid particle]

2436. glycerol 3-phosphate transport, cytoplasm-lipid particle (reversible)
   glycerol 3-phosphate [lipid particle] -> glycerol 3-phosphate [cytoplasm]

2437. hydroxymethylglutaryl-CoA transport
   3-hydroxy-3-methylglutaryl-CoA [cytoplasm] -> 3-hydroxy-3-methylglutaryl-CoA [mitochondrion]

2438. hydroxymethylglutaryl-CoA transport (reversible)
   3-hydroxy-3-methylglutaryl-CoA [mitochondrion] -> 3-hydroxy-3-methylglutaryl-CoA [cytoplasm]

2439. hypoxanthine transport
   hypoxanthine [extracellular] -> hypoxanthine [cytoplasm]

2440. hypoxanthine transport (reversible)
   hypoxanthine [cytoplasm] -> hypoxanthine [extracellular]

2441. indole-3-acetaldehyde transport
   indol-3-ylacetaldehyde [cytoplasm] -> indol-3-ylacetaldehyde [mitochondrion]

2442. indole-3-acetaldehyde transport (reversible)
   indol-3-ylacetaldehyde [mitochondrion] -> indol-3-ylacetaldehyde [cytoplasm]

2443. indole-3-acetaldehyde transport
   indol-3-ylacetaldehyde [cytoplasm] -> indol-3-ylacetaldehyde [extracellular]

2444. indole-3-acetaldehyde transport (reversible)
   indol-3-ylacetaldehyde [extracellular] -> indol-3-ylacetaldehyde [cytoplasm]

2445. Indole-3-acetaldehyde:NAD+ oxidoreductase, EC 1.2.1.3
   H2O + indol-3-ylacetaldehyde + NAD -> 2 H+ + indole-3-acetate + NADH  (cytoplasm)
   Genes: HFD1 [W0T710_KLUMD]

2446. indole-3-acetate transport
   indole-3-acetate [cytoplasm] -> indole-3-acetate [mitochondrion]

2447. indole-3-acetate transport (reversible)
   indole-3-acetate [mitochondrion] -> indole-3-acetate [cytoplasm]

2448. L-arabinitol transport
   L-arabinitol [extracellular] -> L-arabinitol [cytoplasm]

2449. L-arabinitol:NAD+ 4-oxidoreductase (L-xylulose-forming), EC 1.1.1.12
   L-arabinitol + NAD -> H+ + NADH + L-xylulose  (cytoplasm)